PH01000023G0350 targets
Phyllostachys heterocycla, PlantRegMap

Method: promoter motif matches that lie in conserved elements or pass the FunTFBS conservation filter

Targets with a functional binding site (FunTFBS) (6):
PH01000214G1080, PH01001761G0340, PH01000223G0280, PH01001221G0570, PH01000138G0180, PH01000122G1830

Targets with a motif in a conserved element (34):
PH01001363G0570, PH01003904G0030, PH01001174G0220, PH01002642G0200, PH01002445G0270, PH01000002G2660, PH01000157G0210, PH01000158G1070, PH01001026G0730, PH01000594G0440, PH01001015G0560, PH01000259G1230, PH01000489G0450, PH01001851G0170, PH01000005G2890, PH01003181G0030, PH01000187G0970, PH01002229G0070, PH01001385G0260, PH01000297G0040, PH01004203G0110, PH01002223G0080, PH01001302G0500, PH01000623G0320, PH01000191G1290,
PH01002394G0170, PH01000714G0630, PH01000839G0040, PH01000208G0890, PH01001239G0420, PH01002950G0130, PH01004027G0130, PH01001251G0530, PH01000237G1150
